Organism: Dermacoccus nishinomiyaensis M25, genome GCF_000725405.1 (Actinomycetota); 12 of 12 orthologous groups of one pathway present.

- ArgA, N-acetylglutamate synthase (COG1246; EC 2.3.1.1): HX89_RS01450 (WP_081873537.1, 221 aa), HX89_RS12075 (WP_038569464.1, 166 aa)
  L-glutamate + acetyl-CoA = N-acetyl-L-glutamate + CoA + H(+)
- ArgJ, Glutamate N-acetyltransferase (ornithine transacetylase) (COG1364; EC 2.3.1.1;EC 2.3.1.35): HX89_RS08320 (WP_038568556.1, 383 aa)
  L-glutamate + acetyl-CoA = N-acetyl-L-glutamate + CoA + H(+); N(2)-acetyl-L-ornithine + L-glutamate = N-acetyl-L-glutamate + L-ornithine
- ArgB, N-acetylglutamate kinase (COG0548; EC 2.7.2.8): HX89_RS08315 (WP_038568554.1, 310 aa)
  N-acetyl-L-glutamate + ATP = N-acetyl-L-glutamyl 5-phosphate + ADP
- ArgC, N-acetyl-gamma-glutamylphosphate reductase (COG0002; EC 1.2.1.38): HX89_RS08330 (WP_006944230.1, 348 aa)
  N-acetyl-L-glutamate 5-semialdehyde + phosphate + NADP(+) = N-acetyl-L-glutamyl 5-phosphate + NADPH + H(+)
- ArgD, Acetylornithine aminotransferase (COG0160; EC 2.6.1.11): HX89_RS11685 (WP_038569384.1, 435 aa), HX89_RS12490 (WP_006943994.1, 445 aa)
  N(2)-acetyl-L-ornithine + 2-oxoglutarate = N-acetyl-L-glutamate 5-semialdehyde + L-glutamate
- ArgD, Acetylornithine aminotransferase (COG4992; EC 2.6.1.11;EC 2.6.1.17): HX89_RS08310 (WP_081873675.1, 413 aa)
  N(2)-acetyl-L-ornithine + 2-oxoglutarate = N-acetyl-L-glutamate 5-semialdehyde + L-glutamate; N-succinyl-(2S,6S)-2,6-diaminopimelate + 2-oxoglutarate = (S)-2-succinylamino-6-oxoheptanedioate + L-glutamate
- ArgE, Acetylornithine deacetylase (COG0624; EC 3.5.1.16): HX89_RS04170 (WP_038567246.1, 356 aa), HX89_RS05820 (WP_038567776.1, 455 aa), HX89_RS06250 (WP_038567882.1, 413 aa), HX89_RS07245 (WP_038568189.1, 441 aa)
  N(2)-acetyl-L-ornithine + H2O = L-ornithine + acetate
- CarA, Carbamoylphosphate synthase small subunit (COG0505; EC 6.3.5.5): HX89_RS08060 (WP_038568504.1, 399 aa)
  hydrogencarbonate + L-glutamine + 2 ATP + H2O = carbamoyl phosphate + L-glutamate + 2 ADP + phosphate + 2 H(+)
- CarB, Carbamoylphosphate synthase large subunit (COG0458; EC 6.3.5.5): HX89_RS08055 (WP_038568502.1, 1102 aa)
  hydrogencarbonate + L-glutamine + 2 ATP + H2O = carbamoyl phosphate + L-glutamate + 2 ADP + phosphate + 2 H(+)
- ArgF, Ornithine carbamoyltransferase (COG0078; EC 2.1.3.3): HX89_RS08305 (WP_006944188.1, 310 aa)
  carbamoyl phosphate + L-ornithine = L-citrulline + phosphate + H(+)
- ArgG, Argininosuccinate synthase (COG0137; EC 6.3.4.5): HX89_RS06480 (WP_038567937.1, 472 aa)
  L-citrulline + L-aspartate + ATP = 2-(N(omega)-L-arginino)succinate + AMP + diphosphate + H(+)
- ArgH, Argininosuccinate lyase (COG0165; EC 4.3.2.1): HX89_RS08295 (WP_038568550.1, 477 aa)
  2-(N(omega)-L-arginino)succinate = fumarate + L-arginine

Pathway or system: Arginine biosynthesis.
